One subsystem of ecModel (Yeast-Species-GEMs, ec_Lachancea_fermentati_GEM), a genome-scale metabolic model of Lachancea fermentati: 16 reactions and 11 genes.

1. alcohol dehydrogenase (glycerol, NADP), EC 1.1.1.-, 1.1.1.21
   D-glyceraldehyde + H+ + NADPH → glycerol + NADP(+)  (cytoplasm)
   Genes: YPR1 [YDR368W] or GRE3 [A0A1G4MER4_LACFM]

2. aldehyde dehydrogenase (2-methylbutanol, NADP), EC 1.1.1.-, 1.1.1.2
   2-methylbutanal + H+ + NADPH → 2-methylbutanol + NADP(+)  (cytoplasm)
   Genes: ADH7 [A0A1G4MB31_LACFM] or YPR1 [YDR368W] or ADH6 [YMR318C]

3. aldehyde dehydrogenase (2-phenylethanol, NADP), EC 1.1.1.2
   H+ + NADPH + phenylacetaldehyde → 2-phenylethanol + NADP(+)  (cytoplasm)
   Genes: ADH7 [A0A1G4MB31_LACFM] or ADH6 [YMR318C]

4. aldehyde dehydrogenase (isoamyl alcohol, NADP), EC 1.1.1.2
   3-methylbutanal + H+ + NADPH → isoamylol + NADP(+)  (cytoplasm)
   Genes: ADH7 [A0A1G4MB31_LACFM] or ADH6 [YMR318C]

5. aldehyde dehydrogenase (isobutyl alcohol, NADP), EC 1.1.1.2
   H+ + isobutyraldehyde + NADPH → isobutanol + NADP(+)  (cytoplasm)
   Genes: ADH7 [A0A1G4MB31_LACFM] or ADH6 [YMR318C]

6. arabinose reductase, EC 1.1.1.-, 1.1.1.21
   H+ + L-arabinose + NADPH → L-arabinitol + NADP(+)  (cytoplasm)
   Genes: GRE3 [A0A1G4MER4_LACFM]

7. D-sorbitol dehydrogenase (D-fructose producing), EC 1.1.1.14
   D-glucitol + NAD → D-fructose + H+ + NADH  (cytoplasm)
   Genes: SOR2 [YDL246C] or SOR1 [A0A1G4M799_LACFM]

8. L-lactaldehyde:NADP+ 1-oxidoreductase, EC 1.1.1.-, 1.1.1.21, 1.1.1.265, 1.1.1.283
   H+ + methylglyoxal + NADPH → (S)-lactaldehyde + NADP(+)  (cytoplasm)
   Genes: GRE3 [A0A1G4MER4_LACFM] or GRE2 [YOL151W]

9. L-sorbitol dehydrogenase (L-sorbose-producing), EC 1.1.1.14
   L-glucitol + NAD → H+ + L-sorbose + NADH  (cytoplasm)
   Genes: SOR1 [A0A1G4M799_LACFM]

10. xylose reductase, EC 1.1.1.-, 1.1.1.21
   D-xylose + H+ + NADPH → NADP(+) + xylitol  (cytoplasm)
   Genes: GRE3 [A0A1G4MER4_LACFM]

11. xylitol dehydrogenase (D-xyulose-forming), EC 1.1.1.9
   NAD + xylitol → D-xylulose + H+ + NADH  (cytoplasm)
   Genes: XYL2 [YLR070C]

12. xylulokinase, EC 2.7.1.17
   ATP + D-xylulose → ADP + D-xylulose 5-phosphate + H+  (cytoplasm)
   Genes: XKS1 [A0A1G4M7E7_LACFM]

13. ribulose 5-phosphate 3-epimerase (reversible) (No1)
   D-xylulose 5-phosphate + 2.1368e-07 prot_A0A1G4MHJ5 → D-ribulose 5-phosphate  (cytoplasm)
   Genes: RPE1 [A0A1G4MHJ5_LACFM]

14. ribulose 5-phosphate 3-epimerase (No1)
   D-ribulose 5-phosphate + 2.1368e-07 prot_A0A1G4MHJ5 → D-xylulose 5-phosphate  (cytoplasm)
   Genes: RPE1 [A0A1G4MHJ5_LACFM]

15. UTP-glucose-1-phosphate uridylyltransferase (No1)
   D-glucose 1-phosphate + H+ + UTP + 2.9728e-06 prot_A0A1G4MKQ6 → diphosphate + UDP-D-glucose  (cytoplasm)
   Genes: UGP1 [A0A1G4MKQ6_LACFM]

16. UTP-glucose-1-phosphate uridylyltransferase (reversible) (No1)
   diphosphate + UDP-D-glucose + 4.3745e-05 prot_A0A1G4MKQ6 → D-glucose 1-phosphate + H+ + UTP  (cytoplasm)
   Genes: UGP1 [A0A1G4MKQ6_LACFM]

Genes: YPR1, GRE3, ADH7, ADH6, SOR2, SOR1, GRE2, XYL2, XKS1, RPE1, UGP1

Subsystem: Pentose and glucuronate interconversions